# Nucleotide metabolism > purines > ribonucleotide (RN) anabolism > aminoimidazole RN carboxylase

Organism: Utricularia gibba
Source: MapMan bin assignment (PLAZA 5.0)

Genes assigned to this bin (1):
- unitig_22.g5684

Identifier: 6.1.1.6
Parent bin: Nucleotide metabolism > purines > ribonucleotide (RN) anabolism
